Organism: Caldinitratiruptor microaerophilus JCM 16183, genome GCF_025999835.1 (Clostridia); 13 of 15 orthologous groups of one pathway present.

- AccB, Biotin carboxyl carrier protein (COG0511): caldi_RS02650 (WP_264843567.1, 70 aa)
- AccC, Biotin carboxylase (COG0439; EC 6.3.4.14): caldi_RS09145 (WP_264841470.1, 449 aa)
- FabD, Malonyl CoA-acyl carrier protein transacylase (COG0331; EC 2.3.1.39): caldi_RS08335 (WP_264844624.1, 313 aa)
- FabH, 3-oxoacyl-[acyl-carrier-protein] synthase III (COG0332; EC 2.3.1.41;EC 2.3.1.180): caldi_RS08345 (WP_264844626.1, 333 aa)
- FabG, 3-oxoacyl-[acyl-carrier-protein] reductase (COG1028; EC 1.1.1.100): caldi_RS00350 (WP_264843096.1, 258 aa), caldi_RS00380 (WP_264843102.1, 263 aa), caldi_RS00435 (WP_264844700.1, 252 aa), caldi_RS00450 (WP_264843113.1, 266 aa), caldi_RS03310 (WP_264843694.1, 270 aa), caldi_RS03780 (WP_264843778.1, 263 aa), caldi_RS04580 (WP_264843926.1, 256 aa), caldi_RS05895 (WP_264844175.1, 261 aa), caldi_RS05900 (WP_264844176.1, 244 aa), caldi_RS05995 (WP_264844197.1, 258 aa), caldi_RS06130 (WP_264844224.1, 245 aa), caldi_RS06140 (WP_264844226.1, 255 aa), caldi_RS06195 (WP_264844237.1, 253 aa), caldi_RS06280 (WP_264844252.1, 248 aa), caldi_RS06285 (WP_264844253.1, 259 aa), caldi_RS06385 (WP_264844274.1, 247 aa), caldi_RS06400 (WP_264844277.1, 253 aa), caldi_RS07310 (WP_264844442.1, 704 aa), caldi_RS07455 (WP_264844470.1, 251 aa), caldi_RS07575 (WP_264844492.1, 238 aa), caldi_RS08330 (WP_264844623.1, 248 aa), caldi_RS09250 (WP_264841490.1, 231 aa), caldi_RS10060 (WP_264841634.1, 258 aa), caldi_RS15975 (WP_264842738.1, 256 aa), caldi_RS16125 (WP_264842763.1, 252 aa)
- FabA, 3-hydroxymyristoyl/3-hydroxydecanoyl-[acyl carrier protein] dehydratase (COG0764; EC 4.2.1.59): caldi_RS14035 (WP_264844816.1, 140 aa)
- FabI, Enoyl-[acyl-carrier-protein] reductase (COG0623; EC 1.3.1.9): caldi_RS17585 (WP_264843034.1, 261 aa)
- FabB, 3-oxoacyl-[acyl-carrier-protein] synthase (COG0304; EC 2.3.1.41): caldi_RS08320 (WP_264844621.1, 420 aa)
- PaaJ, Acetyl-CoA acetyltransferase (COG0183; EC 2.3.1.9): caldi_RS00210 (WP_264843069.1, 391 aa), caldi_RS00440 (WP_319951781.1, 393 aa), caldi_RS03295 (WP_264843691.1, 395 aa), caldi_RS04335 (WP_264843882.1, 70 aa), caldi_RS04390 (WP_264843893.1, 387 aa), caldi_RS04540 (WP_319951822.1, 394 aa), caldi_RS05475 (WP_264844094.1, 395 aa), caldi_RS07045 (WP_264844393.1, 335 aa), caldi_RS12005 (WP_264841993.1, 397 aa), caldi_RS16765 (WP_264842888.1, 400 aa)
- FadB, 3-hydroxyacyl-CoA dehydrogenase (COG1250; EC 1.1.1.35): caldi_RS00205 (WP_264843068.1, 787 aa), caldi_RS09710 (WP_264841571.1, 293 aa), caldi_RS10605 (WP_264841738.1, 287 aa), caldi_RS11995 (WP_264841991.1, 296 aa), caldi_RS16770 (WP_264842889.1, 607 aa)
- CaiD, Enoyl-CoA hydratase/carnithine racemase (COG1024; EC 4.2.1.17;EC 4.2.1.149): caldi_RS00205 (WP_264843068.1, 787 aa), caldi_RS02660 (WP_264843569.1, 257 aa), caldi_RS04435 (WP_264843901.1, 260 aa), caldi_RS04485 (WP_264843910.1, 267 aa), caldi_RS05780 (WP_264844152.1, 253 aa), caldi_RS10330 (WP_264841688.1, 259 aa), caldi_RS10615 (WP_264841740.1, 258 aa), caldi_RS16775 (WP_264842890.1, 256 aa)
- CaiA, Acyl-CoA dehydrogenase (COG1960; EC 1.3.99.-): caldi_RS00215 (WP_264843070.1, 592 aa), caldi_RS00385 (WP_264843103.1, 382 aa), caldi_RS01685 (WP_264843366.1, 388 aa), caldi_RS02645 (WP_264843566.1, 383 aa), caldi_RS03305 (WP_264843693.1, 388 aa), caldi_RS04475 (WP_264844728.1, 379 aa), caldi_RS10620 (WP_264841741.1, 390 aa), caldi_RS13380 (WP_264842249.1, 387 aa)
- AcpP, Acyl carrier protein (COG0236): caldi_RS08325 (WP_264844622.1, 80 aa)
Not found in this genome: AccA (COG0825), AccD (COG0777)

Pathway or system: Fatty acids biosynthesis.
